MapMan bin: Protein biosynthesis > ribosome biogenesis > small ribosomal subunit (SSU) > SSU processome > pre-40S ribosomal subunit nuclear assembly > UtpB module > assembly factor (PWP2/UTP1)
Species: Ananas comosus
Database: MapMan bin assignment (PLAZA 5.0)
Identifier: 17.1.3.2.1.3.5
Parent bin: Protein biosynthesis > ribosome biogenesis > small ribosomal subunit (SSU) > SSU processome > pre-40S ribosomal subunit nuclear assembly > UtpB module

Genes assigned to this bin (1):
- Aco006003
